# protein > degradation > AAA type

Organism: Physcomitrium patens
Source: MapMan bin assignment (MapMan 3, cosmoss V1.6)

Genes assigned to this bin (37):
Pp1s108_16V6.1, Pp1s68_6V6.1, Pp1s3_184V6.1, Pp1s3_193V6.1, Pp1s13_90V6.1, Pp1s200_72V6.1, Pp1s2_25V6.1, Pp1s274_86V6.1, Pp1s8_195V6.1, Pp1s106_174V6.1, Pp1s59_355V6.2, Pp1s146_88V6.1, Pp1s286_51V6.1, Pp1s300_28V6.1, Pp1s83_97V6.1, Pp1s76_197V6.1, Pp1s59_355V6.1, Pp1s336_26V6.2, Pp1s228_21V6.1, Pp1s10239_2V6.1, Pp1s11_171V6.1, Pp1s456_6V6.1, Pp1s225_68V6.1, Pp1s27_195V6.1, Pp1s51_233V6.1,
Pp1s116_54V6.1, Pp1s336_26V6.1, Pp1s325_27V6.1, Pp1s59_355V6.3, Pp1s245_16V6.1, Pp1s150_90V6.1, Pp1s19_358V6.1, Pp1s64_85V6.1, Pp1s28_203V6.1, Pp1s346_22V6.1, Pp1s39_149V6.1, Pp1s28_198V6.1

Identifier: 29.5.9
Parent bin: protein > degradation
